Organism: Escherichia coli K-12 sub MG1655, genome GCF_000005845.2 (Gammaproteobacteria); 11 of 12 orthologous groups of one pathway present.

- ArgA, N-acetylglutamate synthase (COG1246; EC 2.3.1.1): b1932 (NP_416442.1, 159 aa), b2818 (NP_417295.1, 443 aa), b3888 (NP_418324.1, 329 aa), b4093 (NP_418517.1, 144 aa), b4256 (YP_026287.1, 167 aa)
- ArgB, N-acetylglutamate kinase (COG0548; EC 2.7.2.8): b2818 (NP_417295.1, 443 aa), b3959 (NP_418394.3, 258 aa)
- ArgC, N-acetyl-gamma-glutamylphosphate reductase (COG0002; EC 1.2.1.38): b3958 (NP_418393.1, 334 aa)
- ArgD, Acetylornithine aminotransferase (COG0160; EC 2.6.1.11): b1302 (NP_415818.1, 421 aa), b2662 (NP_417148.1, 426 aa)
- ArgD, Acetylornithine aminotransferase (COG4992; EC 2.6.1.11;EC 2.6.1.17): b1748 (NP_416262.1, 406 aa), b3073 (NP_417544.5, 459 aa), b3359 (NP_417818.1, 406 aa)
- ArgE, Acetylornithine deacetylase (COG0624; EC 3.5.1.16): b0516 (NP_415049.1, 411 aa), b2472 (NP_416967.1, 375 aa), b2872 (NP_417348.1, 403 aa), b3957 (NP_418392.1, 383 aa)
- CarA, Carbamoylphosphate synthase small subunit (COG0505; EC 6.3.5.5): b0032 (NP_414573.1, 382 aa)
- CarB, Carbamoylphosphate synthase large subunit (COG0458; EC 6.3.5.5): b0033 (NP_414574.1, 1073 aa)
- ArgF, Ornithine carbamoyltransferase (COG0078; EC 2.1.3.3): b0273 (NP_414807.1, 334 aa), b2870 (YP_026185.1, 396 aa), b4254 (NP_418675.1, 334 aa)
- ArgG, Argininosuccinate synthase (COG0137; EC 6.3.4.5): b3172 (NP_417640.1, 447 aa)
- ArgH, Argininosuccinate lyase (COG0165; EC 4.3.2.1): b3960 (NP_418395.1, 457 aa)
Not found in this genome: ArgJ (COG1364)

Pathway or system: Arginine biosynthesis.
